A KEGG organism pathway
Organism: Paramormyrops kingsleyae (Eukaryotes > Animals > Fishes > other Teleostei)
Genes are placed on KEGG's reference pathway by orthology. The organism may not use every step.

## Reaction sequence 1
1) L-Leucine <=> 4-Methyl-2-oxopentanoate. L-Leucine + 2-Oxoglutarate <=> 4-Methyl-2-oxopentanoate + L-Glutamate (R01090, EC 2.6.1.42). Catalysed by branched-chain amino acid aminotransferase: 111836832, bcat1 (111846502).
2) 4-Methyl-2-oxopentanoate + Enzyme N6-(lipoyl)lysine => [Dihydrolipoyllysine-residue (2-methylpropanoyl)transferase] S-(3-methylbutanoyl)dihydrolipoyllysine. 4-Methyl-2-oxopentanoate + Thiamin diphosphate <=> 3-Methyl-1-hydroxybutyl-ThPP + CO2 (R07601, EC 1.2.4.4). Catalysed by 2-oxoisovalerate dehydrogenase E1 component subunit alpha: 111837928, bckdha (111841455), 111841457; 2-oxoisovalerate dehydrogenase E1 component subunit beta: bckdhb (111844565). Then: 3-Methyl-1-hydroxybutyl-ThPP + Enzyme N6-(lipoyl)lysine <=> [Dihydrolipoyllysine-residue (2-methylpropanoyl)transferase] S-(3-methylbutanoyl)dihydrolipoyllysine + Thiamin diphosphate (R07602, EC 1.2.4.4). Catalysed by 2-oxoisovalerate dehydrogenase E1 component subunit alpha: 111837928, bckdha, 111841457; 2-oxoisovalerate dehydrogenase E1 component subunit beta: bckdhb.
3) [Dihydrolipoyllysine-residue (2-methylpropanoyl)transferase] S-(3-methylbutanoyl)dihydrolipoyllysine => 3-Methylbutanoyl-CoA + Enzyme N6-(dihydrolipoyl)lysine. 3-Methylbutanoyl-CoA + Enzyme N6-(dihydrolipoyl)lysine <=> CoA + [Dihydrolipoyllysine-residue (2-methylpropanoyl)transferase] S-(3-methylbutanoyl)dihydrolipoyllysine (R04097, EC 2.3.1.168). Catalysed by 2-oxoisovalerate dehydrogenase E2 component (dihydrolipoyl transacylase): dbt (111844591).
4) Enzyme N6-(dihydrolipoyl)lysine => Enzyme N6-(lipoyl)lysine. Enzyme N6-(dihydrolipoyl)lysine + NAD+ <=> Enzyme N6-(lipoyl)lysine + NADH + H+ (R07618, EC 1.8.1.4). Catalysed by dihydrolipoyl dehydrogenase: dld (111857772).
5) From the product of step 3: 3-Methylbutanoyl-CoA => 3-Methylcrotonyl-CoA. 3-Methylbutanoyl-CoA + FAD <=> 3-Methylcrotonyl-CoA + FADH2 (R04095, EC 1.3.8.4, 1.3.8.7). Catalysed by acyl-CoA dehydrogenase: acadm (111846042); isovaleryl-CoA dehydrogenase: ivd (111852377).
6) 3-Methylcrotonyl-CoA => 3-Methylglutaconyl-CoA. ATP + 3-Methylcrotonyl-CoA + HCO3- <=> ADP + Orthophosphate + 3-Methylglutaconyl-CoA (R04138, EC 6.4.1.4). Catalysed by 3-methylcrotonyl-CoA carboxylase alpha subunit: mccc1 (111860469); 3-methylcrotonyl-CoA carboxylase beta subunit: 111839637, mccc2 (111847276).
7) 3-Methylglutaconyl-CoA <=> (S)-3-Hydroxy-3-methylglutaryl-CoA. (S)-3-Hydroxy-3-methylglutaryl-CoA <=> 3-Methylglutaconyl-CoA + H2O (R02085, EC 4.2.1.18). Catalysed by methylglutaconyl-CoA hydratase: auh (111841149).
8) (S)-3-Hydroxy-3-methylglutaryl-CoA => Acetoacetate. (S)-3-Hydroxy-3-methylglutaryl-CoA <=> Acetyl-CoA + Acetoacetate (R01360, EC 4.1.3.4). Catalysed by hydroxymethylglutaryl-CoA lyase: hmgcl (111838773), hmgcll1 (111852803).

## Reaction sequence 2
1) Propanoyl-CoA => (S)-Methylmalonyl-CoA. ATP + Propanoyl-CoA + HCO3- <=> ADP + Orthophosphate + (S)-Methylmalonyl-CoA (R01859, EC 6.4.1.3). Catalysed by propionyl-CoA carboxylase alpha subunit: pcca (111849317); propionyl-CoA carboxylase beta subunit: pccb (111850488).
2) (S)-Methylmalonyl-CoA <=> (R)-Methylmalonyl-CoA. (R)-Methylmalonyl-CoA <=> (S)-Methylmalonyl-CoA (R02765, EC 5.1.99.1). Catalysed by methylmalonyl-CoA/ethylmalonyl-CoA epimerase: mcee (111846791).
3) (R)-Methylmalonyl-CoA <=> Succinyl-CoA (R00833, EC 5.4.99.2). Catalysed by methylmalonyl-CoA mutase: mmut (111838028).

## Further reactions
  3-Methyl-2-oxobutanoic acid + Thiamin diphosphate => 2-Methyl-1-hydroxypropyl-ThPP. 3-Methyl-2-oxobutanoic acid + Thiamin diphosphate <=> 2-Methyl-1-hydroxypropyl-ThPP + CO2 (R07599, EC 1.2.4.4). Catalysed by 2-oxoisovalerate dehydrogenase E1 component subunit alpha: 111837928, bckdha, 111841457; 2-oxoisovalerate dehydrogenase E1 component subunit beta: bckdhb.
  2-Methyl-1-hydroxypropyl-ThPP + Enzyme N6-(lipoyl)lysine <=> [Dihydrolipoyllysine-residue (2-methylpropanoyl)transferase] S-(2-methylpropanoyl)dihydrolipoyllysine + Thiamin diphosphate (R07600, EC 1.2.4.4). Catalysed by 2-oxoisovalerate dehydrogenase E1 component subunit alpha: 111837928, bckdha, 111841457; 2-oxoisovalerate dehydrogenase E1 component subunit beta: bckdhb.
  (S)-3-Methyl-2-oxopentanoic acid + Thiamin diphosphate => 2-Methyl-1-hydroxybutyl-ThPP. (S)-3-Methyl-2-oxopentanoic acid + Thiamin diphosphate <=> 2-Methyl-1-hydroxybutyl-ThPP + CO2 (R07603, EC 1.2.4.4). Catalysed by 2-oxoisovalerate dehydrogenase E1 component subunit alpha: 111837928, bckdha, 111841457; 2-oxoisovalerate dehydrogenase E1 component subunit beta: bckdhb.
  Enzyme N6-(lipoyl)lysine + 2-Methyl-1-hydroxybutyl-ThPP => [Dihydrolipoyllysine-residue (2-methylpropanoyl)transferase] S-(2-methylbutanoyl)dihydrolipoyllysine + Thiamin diphosphate. 2-Methyl-1-hydroxybutyl-ThPP + Enzyme N6-(lipoyl)lysine <=> [Dihydrolipoyllysine-residue (2-methylpropanoyl)transferase] S-(2-methylbutanoyl)dihydrolipoyllysine + Thiamin diphosphate (R07604, EC 1.2.4.4). Catalysed by 2-oxoisovalerate dehydrogenase E1 component subunit alpha: 111837928, bckdha, 111841457; 2-oxoisovalerate dehydrogenase E1 component subunit beta: bckdhb.
  [Dihydrolipoyllysine-residue (2-methylpropanoyl)transferase] S-(2-methylbutanoyl)dihydrolipoyllysine => (S)-2-Methylbutanoyl-CoA + Enzyme N6-(dihydrolipoyl)lysine. (S)-2-Methylbutanoyl-CoA + Enzyme N6-(dihydrolipoyl)lysine <=> CoA + [Dihydrolipoyllysine-residue (2-methylpropanoyl)transferase] S-(2-methylbutanoyl)dihydrolipoyllysine (R03174, EC 2.3.1.168). Catalysed by 2-oxoisovalerate dehydrogenase E2 component (dihydrolipoyl transacylase): dbt.
  (S)-2-Methylbutanoyl-CoA => 2-Methylbut-2-enoyl-CoA. (S)-2-Methylbutanoyl-CoA + Acceptor <=> 2-Methylbut-2-enoyl-CoA + Reduced acceptor (R03172, EC 1.3.8.1, 1.3.8.5, 1.3.8.7). Catalysed by butyryl-CoA dehydrogenase: acads (111851473); acyl-CoA dehydrogenase: acadm; short-chain 2-methylacyl-CoA dehydrogenase: acadsb (111853681).
  2-Methylbut-2-enoyl-CoA => (2S,3S)-3-Hydroxy-2-methylbutanoyl-CoA. (2S,3S)-3-Hydroxy-2-methylbutanoyl-CoA <=> 2-Methylbut-2-enoyl-CoA + H2O (R04204, EC 4.2.1.17). Catalysed by enoyl-CoA hydratase: echs1 (111850363); enoyl-CoA hydratase / 3-hydroxyacyl-CoA dehydrogenase / 3,2-trans-enoyl-CoA isomerase: ehhadh (111841633); enoyl-CoA hydratase / long-chain 3-hydroxyacyl-CoA dehydrogenase: hadhaa (111851531), 111857967.
  (2S,3S)-3-Hydroxy-2-methylbutanoyl-CoA <=> 2-Methylacetoacetyl-CoA. (2S,3S)-3-Hydroxy-2-methylbutanoyl-CoA + NAD+ <=> 2-Methylacetoacetyl-CoA + NADH + H+ (R04203, EC 1.1.1.178, 1.1.1.35). Catalysed by 3-hydroxyacyl-CoA dehydrogenase: hadh (111837334); enoyl-CoA hydratase / 3-hydroxyacyl-CoA dehydrogenase / 3,2-trans-enoyl-CoA isomerase: ehhadh; 3-hydroxyacyl-CoA dehydrogenase / 3-hydroxy-2-methylbutyryl-CoA dehydrogenase: hsd17b10 (111857098).
  2-Methylacetoacetyl-CoA => Propanoyl-CoA + Acetyl-CoA. Propanoyl-CoA + Acetyl-CoA <=> CoA + 2-Methylacetoacetyl-CoA (R00927, EC 2.3.1.16). Catalysed by acetyl-CoA acyltransferase 2: acaa2 (111854352); acetyl-CoA acyltransferase: hadhb (111851523); acetyl-CoA acyltransferase 1: acaa1 (111837860).
  Acetyl-CoA <=> Acetoacetyl-CoA. 2 Acetyl-CoA <=> CoA + Acetoacetyl-CoA (R00238, EC 2.3.1.16, 2.3.1.9). Catalysed by acetyl-CoA C-acetyltransferase: acat2 (111841185), acat1 (111860777); acetyl-CoA acyltransferase 2: acaa2; acetyl-CoA acyltransferase: hadhb; acetyl-CoA acyltransferase 1: acaa1.
  Acetyl-CoA + Acetoacetyl-CoA => (S)-3-Hydroxy-3-methylglutaryl-CoA. (S)-3-Hydroxy-3-methylglutaryl-CoA + CoA <=> Acetyl-CoA + H2O + Acetoacetyl-CoA (R01978, EC 2.3.3.10). Catalysed by hydroxymethylglutaryl-CoA synthase: hmgcs1 (111834486).
  [Dihydrolipoyllysine-residue (2-methylpropanoyl)transferase] S-(2-methylpropanoyl)dihydrolipoyllysine => 2-Methylpropanoyl-CoA + Enzyme N6-(dihydrolipoyl)lysine. 2-Methylpropanoyl-CoA + Enzyme N6-(dihydrolipoyl)lysine <=> CoA + [Dihydrolipoyllysine-residue (2-methylpropanoyl)transferase] S-(2-methylpropanoyl)dihydrolipoyllysine (R02662, EC 2.3.1.168). Catalysed by 2-oxoisovalerate dehydrogenase E2 component (dihydrolipoyl transacylase): dbt.
  2-Methylpropanoyl-CoA => 2-Methylprop-2-enoyl-CoA. 2-Methylpropanoyl-CoA + Acceptor <=> 2-Methylprop-2-enoyl-CoA + Reduced acceptor (R02661, EC 1.3.8.1, 1.3.8.5, 1.3.8.7, 1.3.99.-). Catalysed by butyryl-CoA dehydrogenase: acads; acyl-CoA dehydrogenase: acadm; short-chain 2-methylacyl-CoA dehydrogenase: acadsb; isobutyryl-CoA dehydrogenase: acad8 (111851316).
  2-Methylprop-2-enoyl-CoA => (S)-3-Hydroxyisobutyryl-CoA. 2-Methylprop-2-enoyl-CoA + H2O <=> (S)-3-Hydroxyisobutyryl-CoA (R04224, EC 4.2.1.17). Catalysed by enoyl-CoA hydratase: echs1; enoyl-CoA hydratase / 3-hydroxyacyl-CoA dehydrogenase / 3,2-trans-enoyl-CoA isomerase: ehhadh; enoyl-CoA hydratase / long-chain 3-hydroxyacyl-CoA dehydrogenase: hadhaa, 111857967.
  (S)-3-Hydroxyisobutyryl-CoA => (S)-3-Hydroxyisobutyrate. (S)-3-Hydroxyisobutyryl-CoA + H2O <=> CoA + (S)-3-Hydroxyisobutyrate (R05064, EC 3.1.2.4). Catalysed by 3-hydroxyisobutyryl-CoA hydrolase: hibch (111845432).
  (S)-3-Hydroxyisobutyrate <=> (S)-Methylmalonate semialdehyde. (S)-3-Hydroxyisobutyrate + NAD+ <=> (S)-Methylmalonate semialdehyde + NADH + H+ (R05066, EC 1.1.1.31). Catalysed by 3-hydroxyisobutyrate dehydrogenase: hibadhb (111839037), 111846960.
  (S)-Methylmalonate semialdehyde => Methylmalonate. (S)-Methylmalonate semialdehyde + NAD+ + H2O <=> Methylmalonate + NADH + H+ (R03869, EC 1.2.1.3). Catalysed by aldehyde dehydrogenase (NAD+): aldh16a1 (111836929), aldh2 (111850581), 111852947, 111860935, 111861188; aldehyde dehydrogenase family 9 member A1: aldh9a1 (111834917); aldehyde dehydrogenase family 7 member A1: aldh7a1 (111861025).
  Methylmalonate => (R)-Methylmalonyl-CoA. Methylmalonate + CoA + ATP <=> (R)-Methylmalonyl-CoA + AMP + Diphosphate (R03383, EC 6.2.1.-). Catalysed by malonyl-CoA/methylmalonyl-CoA synthetase: acsf3 (111832951).
  (S)-Methylmalonate semialdehyde => Methylmalonate. Methylmalonate + Hydrogen peroxide <=> (S)-Methylmalonate semialdehyde + Oxygen + H2O (R03871, EC 1.2.3.1). Catalysed by aldehyde oxidase: aox6 (111856671).
  3-Methylcrotonyl-CoA <=> 3-Hydroxyisovaleryl-CoA. 3-Hydroxyisovaleryl-CoA <=> 3-Methylcrotonyl-CoA + H2O (R04137, EC 4.2.1.17). Catalysed by enoyl-CoA hydratase: echs1; enoyl-CoA hydratase / 3-hydroxyacyl-CoA dehydrogenase / 3,2-trans-enoyl-CoA isomerase: ehhadh; enoyl-CoA hydratase / long-chain 3-hydroxyacyl-CoA dehydrogenase: hadhaa, 111857967.
  Acetoacetate <=> Acetoacetyl-CoA. Succinyl-CoA + Acetoacetate <=> Succinate + Acetoacetyl-CoA (R00410, EC 2.8.3.5). Catalysed by 3-oxoacid CoA-transferase: oxct1a (111839231), 111851478.
  Acetoacetate => Acetoacetyl-CoA. ATP + Acetoacetate + CoA <=> AMP + Diphosphate + Acetoacetyl-CoA (R01357, EC 6.2.1.16). Catalysed by acetoacetyl-CoA synthetase: aacs (111857796).
  L-Valine <=> 3-Methyl-2-oxobutanoic acid. L-Valine + 2-Oxoglutarate <=> 3-Methyl-2-oxobutanoic acid + L-Glutamate (R01214, EC 2.6.1.42). Catalysed by branched-chain amino acid aminotransferase: 111836832, bcat1.
  (R)-3-Amino-2-methylpropanoate <=> 2-Methyl-3-oxopropanoate. (R)-3-Amino-2-methylpropanoate + Pyruvate <=> 2-Methyl-3-oxopropanoate + L-Alanine (R02050, EC 2.6.1.40). Catalysed by alanine-glyoxylate transaminase / (R)-3-amino-2-methylpropionate-pyruvate transaminase: agxt2 (111852579).
  2-Methyl-3-oxopropanoate => Propanoyl-CoA. 2-Methyl-3-oxopropanoate + CoA + NAD+ <=> Propanoyl-CoA + CO2 + NADH + H+ (R00922, EC 1.2.1.27). Catalysed by malonate-semialdehyde dehydrogenase (acetylating) / methylmalonate-semialdehyde dehydrogenase: aldh6a1 (111852443).
  L-Isoleucine => (S)-3-Methyl-2-oxopentanoic acid. L-Isoleucine + H2O + Oxygen <=> (S)-3-Methyl-2-oxopentanoic acid + Ammonia + Hydrogen peroxide (R02197, EC 1.4.3.2). Catalysed by L-amino-acid oxidase: il4i1 (111833916).
  L-Isoleucine <=> (S)-3-Methyl-2-oxopentanoic acid. L-Isoleucine + 2-Oxoglutarate <=> (S)-3-Methyl-2-oxopentanoic acid + L-Glutamate (R02199, EC 2.6.1.42). Catalysed by branched-chain amino acid aminotransferase: 111836832, bcat1.
  L-3-Aminoisobutanoate <=> (S)-Methylmalonate semialdehyde. L-3-Aminoisobutanoate + 2-Oxoglutarate <=> (S)-Methylmalonate semialdehyde + L-Glutamate (R04188, EC 2.6.1.22). Catalysed by 4-aminobutyrate aminotransferase / (S)-3-amino-2-methylpropionate transaminase: 111839907, abat (111849106).

Name of this pathway: Valine, leucine and isoleucine degradation - Paramormyrops kingsleyae
KEGG pathway pki00280
Class: Metabolism > Amino acid metabolism

## Modules complete in this genome
  Leucine degradation, leucine => acetoacetate + acetyl-CoA (M00036)
  Propanoyl-CoA metabolism, propanoyl-CoA => succinyl-CoA (M00741)
